UMP biosynthesis via de novo pathway in Oppiella nova

Class: Pyrimidine metabolism. Proteins placed by automatic annotation (unreviewed entries).

Sub-pathway: (S)-dihydroorotate from bicarbonate
Step 2 of 3: aspartate carbamoyltransferase (EC 2.1.3.2); carbamoyl-phosphate synthase (glutamine-hydrolyzing) (EC 6.3.5.5); dihydroorotase (EC 3.5.2.3); carbamoyl-phosphate synthase (ammonia) (EC 6.3.4.16); glutaminase (EC 3.5.1.2). Genes: ONB1V03_LOCUS842 (A0A7R9Q9I5)
  carbamoyl phosphate + L-aspartate = N-carbamoyl-L-aspartate + phosphate + H(+) [RHEA:20013]
  hydrogencarbonate + L-glutamine + 2 ATP + H2O = carbamoyl phosphate + L-glutamate + 2 ADP + phosphate + 2 H(+) [RHEA:18633]
  (S)-dihydroorotate + H2O = N-carbamoyl-L-aspartate + H(+) [RHEA:24296]
  hydrogencarbonate + NH4(+) + 2 ATP = carbamoyl phosphate + 2 ADP + phosphate + 2 H(+) [RHEA:18029]
  L-glutamine + H2O = L-glutamate + NH4(+) [RHEA:15889]

Sub-pathway: orotate from (S)-dihydroorotate (quinone route)
Step 1 of 1: dihydroorotate dehydrogenase (quinone) (EC 1.3.5.2). Genes: ONB1V03_LOCUS2733 (A0A7R9LI02)
  (S)-dihydroorotate + a quinone = orotate + a quinol [RHEA:30187]

Sub-pathway: UMP from orotate
Step 2 of 2: orotidine-5'-phosphate decarboxylase (EC 4.1.1.23). Genes: ONB1V03_LOCUS238 (A0A7R9L7I5)
  orotidine 5'-phosphate + H(+) = UMP + CO2 [RHEA:11596]

Not placed at a step:
Other members. Genes: ONB1V03_LOCUS346 (A0A7R9L7Z0), ONB1V03_LOCUS1870 (A0A7R9LF09)
